5-phospho-alpha-D-ribose 1-diphosphate biosynthesis in Paenibacillus glacialis

Class: Metabolic intermediate biosynthesis. Proteins placed by automatic annotation (unreviewed entries).

Sub-pathway: 5-phospho-alpha-D-ribose 1-diphosphate from D-ribose 5-phosphate (route I)
Step 1 of 1: ribose-phosphate diphosphokinase (EC 2.7.6.1). Genes: prs (PGLA_12810, A0A162K8G8), prs (PGLA_11430, A0A168L0Q0)
  D-ribose 5-phosphate + ATP = 5-phospho-alpha-D-ribose 1-diphosphate + AMP + H(+) [RHEA:15609]

Not placed at a step:
Member: phosphopentomutase (EC 5.4.2.7). Genes: deoB (PGLA_15415, A0A168KAB0), deoB (PGLA_05990, A0A168M4I0)
  alpha-D-ribose 1-phosphate = D-ribose 5-phosphate [RHEA:18793]
  2-deoxy-alpha-D-ribose 1-phosphate = 2-deoxy-D-ribose 5-phosphate [RHEA:27658]
